Organism: Macrococcus epidermidis. Proteins placed by automatic annotation (unreviewed entries).

Member: glucose-1-phosphate adenylyltransferase (EC 2.7.7.27). Genes: glgC (BHU61_02850, A0A327ZW63)
  alpha-D-glucose 1-phosphate + ATP + H(+) = ADP-alpha-D-glucose + diphosphate [RHEA:12120]
Member: starch synthase (EC 2.4.1.21). Genes: glgA (BHU61_02860, A0A327ZW02)
  [(1->4)-alpha-D-glucosyl](n) + ADP-alpha-D-glucose = [(1->4)-alpha-D-glucosyl](n+1) + ADP + H(+) [RHEA:18189]
Other members. Genes: glgB (BHU61_02845, A0A327ZWE5)

Pathway: glycogen biosynthesis (glycan biosynthesis) in Macrococcus epidermidis.
